Glycolysis in Thermobacillus composti KWC4

Genome GCF_000227705.2 (Bacilli); 11 of 18 orthologous groups present.

- Pgi, Glucose-6-phosphate isomerase (COG0166; EC 5.3.1.9): THECO_RS02990 (WP_015253589.1, 449 aa)
- PfkA, 6-phosphofructokinase, ATP- or PPi-dependent (COG0205; EC 2.7.1.11;EC 2.7.1.90): THECO_RS06925 (WP_015254332.1, 322 aa)
- RbsK, 6-phosphofructokinase, ribokinase family (COG0524; EC 2.7.1.11): THECO_RS12650 (WP_015255438.1, 400 aa), THECO_RS12695 (WP_015255447.1, 318 aa), THECO_RS19115 (WP_015256649.1, 307 aa)
- Pfk2, ADP-dependent 6-phosphofructokinase (COG4809; EC 2.7.1.146): THECO_RS05710 (WP_015254104.1, 438 aa)
- Fba, Fructose bisphosphate aldolase, class II (COG0191; EC 4.1.2.13): THECO_RS05730 (WP_015254108.1, 292 aa), THECO_RS05740 (WP_015254110.1, 288 aa), THECO_RS17200 (WP_015256293.1, 284 aa)
- TpiA, Triosephosphate isomerase (COG0149; EC 5.3.1.1): THECO_RS16940 (WP_015256250.1, 249 aa)
- GapA, Glyceraldehyde-3-phosphate dehydrogenase (COG0057; EC 1.2.1.12): THECO_RS16950 (WP_015256252.1, 334 aa)
- Pgk, 3-phosphoglycerate kinase (COG0126; EC 2.7.2.3): THECO_RS16945 (WP_015256251.1, 396 aa)
- GpmI, Phosphoglycerate mutase, BPG-independent (COG0696; EC 5.4.2.12): THECO_RS16935 (WP_015256249.1, 512 aa)
- Eno, Enolase (COG0148; EC 4.2.1.11): THECO_RS16930 (WP_015256248.1, 430 aa)
- PykF, Pyruvate kinase (COG0469; EC 2.7.1.40): THECO_RS12725 (WP_015255453.1, 584 aa)
Not found in this genome: Glk (COG0837), Hxk (COG5026), OxdD (COG2140), Fba1 (COG3588), FbaB (COG1830), GpmA (COG0588), ApgM (COG3635)
